Organism: Canis lupus familiaris

Receptors in cell-cell communication lists:
- CD44 (CD44 antigen (Fragment)): listed by ConnectomeDB2025; inferred from the human pair; PMID 29519253
- EGFR: listed by ConnectomeDB2025; inferred from the human pair; PMID 33706413
- GPR39: listed by ConnectomeDB2025; inferred from the human pair; PMID 39455836

Ligand: GPNMB